MapMan bin: RNA biosynthesis > RNA polymerase II-dependent transcription > transcription elongation > SPT4-SPT5 transcription elongation complex > component SPT5
Species: Physcomitrium patens
Database: MapMan bin assignment (MapMan store resource 542)
Identifier: 15.3.5.3.2
Parent bin: RNA biosynthesis > RNA polymerase II-dependent transcription > transcription elongation > SPT4-SPT5 transcription elongation complex

Genes assigned to this bin (2):
- pp3c16_360v3.1
- pp3c25_8110v3.1
